sucrose degradation V (sucrose alpha-glucosidase) in Chlorella ohadii
Subsystem of Chlorella Ohadii GEM (fayazsoleymani/c_ohadii_GEM), a genome-scale metabolic model of Chlorella ohadii. It holds 4 reactions and 8 genes.
The model file names no subsystems; reactions are grouped by the subsystem or pathway that their identifiers have in BiGG, VMH, KEGG or MetaCyc, so a group may be only a fragment of its pathway.

- beta-D-fructofuranose 1-phosphate => glycerone phosphate + D-glyceraldehyde in the cytoplasm. fructose-1-phosphate aldolase;fructose-bisphosphate aldolase;fructose bisphosphate aldolase (EC 4.1.2.13), encoded by KAI7838012.1 or KAI7844816.1 or KAI7840764.1 or KAI7838013.1 or KAI7840511.1. KEGG R02568.
- D-glyceraldehyde 3-phosphate => glycerone phosphate in the chloroplast. triosephosphate isomerase;D-glyceraldehyde-3-phosphate aldose-ketose-isomerase;triose phosphate isomerase;triose-phosphate isomerase, encoded by KAI7844483.1 or KAI7844482.1 or KAI7837786.1.
- D-glyceraldehyde 3-phosphate => glycerone phosphate in the cytoplasm. triosephosphate isomerase;D-glyceraldehyde-3-phosphate aldose-ketose-isomerase;triose phosphate isomerase;triose-phosphate isomerase_cytoplasm, encoded by KAI7844483.1 or KAI7844482.1.
- D-glyceraldehyde 3-phosphate => glycerone phosphate in the mitochondrion. triosephosphate isomerase;D-glyceraldehyde-3-phosphate aldose-ketose-isomerase;triose phosphate isomerase;triose-phosphate isomerase_mitochondrion, encoded by KAI7837786.1.